Protein biosynthesis > mRNA quality control > NMD Nonsense-Mediated Decay > SMG1C protein kinase complex > component SMG8
Fragaria vesca, MapMan bin assignment (PLAZA 5.0)

Identifier: 17.3.2.2.2
Parent bin: Protein biosynthesis > mRNA quality control > NMD Nonsense-Mediated Decay > SMG1C protein kinase complex

Genes assigned to this bin (1):
- FvH4_3g30640
